Organism: Chenopodium quinoa
Source: MapMan bin assignment (PLAZA 5.0)

Genes assigned to this bin (8):
AUR62011134, AUR62012403, AUR62013353, AUR62018108, AUR62031503, AUR62034440, LOC110714172, LOC110721457

MapMan bin: Nutrient uptake > phosphorus assimilation > phosphate signalling > regulatory protein (SPX)
Identifier: 25.3.1.2
Parent bin: Nutrient uptake > phosphorus assimilation > phosphate signalling
